Organism: Stieleria maiorica. Proteins placed by automatic annotation (unreviewed entries).

Member: UDP-3-O-(3-hydroxymyristoyl)glucosamine N-acyltransferase (EC 2.3.1.191). Genes: lpxD (Mal15_69180, A0A5B9MRS9)
  a UDP-3-O-[(3R)-3-hydroxyacyl]-alpha-D-glucosamine + a (3R)-hydroxyacyl-[ACP] = a UDP-2-N,3-O-bis[(3R)-3-hydroxyacyl]-alpha-D-glucosamine + holo-[ACP] + H(+) [RHEA:53836]

Pathway: LPS lipid A biosynthesis (bacterial outer membrane biogenesis) in Stieleria maiorica.
